MapMan bin: Coenzyme metabolism > coenzyme A biosynthesis > pantothenate biosynthesis > ketopantoate hydroxymethyltransferase (PanB)
Species: Spirodela polyrhiza
Database: MapMan bin assignment (MapMan store resource 545)
Identifier: 7.4.1.1
Parent bin: Coenzyme metabolism > coenzyme A biosynthesis > pantothenate biosynthesis

Genes assigned to this bin (1):
- spipo26g0007300
